MapMan bin: Carbohydrate metabolism > sucrose metabolism > regulation of sucrose/starch partitioning
Species: Lupinus albus
Database: MapMan bin assignment (PLAZA 5.0)
Identifier: 3.1.5
Parent bin: Carbohydrate metabolism > sucrose metabolism
Child terms with annotated genes: Carbohydrate metabolism > sucrose metabolism > regulation of sucrose/starch partitioning > bifunctional 6-phosphofructo-2-kinase and fructose-2,6-bisphosphatase (2)

Carbohydrate metabolism > sucrose metabolism > regulation of sucrose/starch partitioning > bifunctional 6-phosphofructo-2-kinase and fructose-2,6-bisphosphatase (2):
Lalb_Chr15g0083041, Lalb_Chr17g0345221
